A KEGG organism pathway
Organism: Sanguibacter biliveldensis (Prokaryotes > Bacteria > Actinomycetota > Sanguibacter)
Derived from the reference map by orthology, which does not show that the pathway is active here.
Only part of this genome's gene assignments is listed here.

Genes
secA (SANBI_000927): (GenBank) preprotein translocase subunit SecA [K03070; EC 7.4.2.8]
secE (SANBI_002915): preprotein translocase subunit SecE [K03073]
secF (SANBI_001702): preprotein translocase subunit SecF [K03074]
secG (SANBI_001962): preprotein translocase subunit SecG [K03075]
secY (SANBI_002882): preprotein translocase subunit SecY [K03076]
ffh (SANBI_002342): (GenBank) signal recognition particle protein [K03106; EC 3.6.5.4]
ftsY (SANBI_002346): fused signal recognition particle receptor [K03110]
tatA (SANBI_001806): sec-independent protein translocase protein TatA [K03116]
tatC (SANBI_001805): sec-independent protein translocase protein TatC [K03118]
yajC (SANBI_001700): preprotein translocase subunit YajC [K03210]
yidC (SANBI_003754): YidC/Oxa1 family membrane protein insertase [K03217]

Name of this pathway: Bacterial secretion system - Sanguibacter biliveldensis
KEGG pathway sbil03070
Class: Environmental Information Processing > Membrane transport
